Pathway: Mycolic acid biosynthesis - Nocardioides marmotae
KEGG pathway nmar00074
Organism: Nocardioides marmotae (Prokaryotes > Bacteria > Actinomycetota > Nocardioides)
The steps and any description are KEGG's general ones. This genome's genes are matched to them by orthology.
Only part of this genome's gene assignments is listed here.
Class: Metabolism > Lipid metabolism

[Reactions]
* Long-chain trans-2-enoyl-[acyl-carrier protein] => Long-chain acyl-[acyl-carrier protein]. Long-chain acyl-[acyl-carrier protein] + NAD+ <=> Long-chain trans-2-enoyl-[acyl-carrier protein] + NADH + H+ (R13261, EC 1.3.1.118). Catalysed by meromycolic acid enoyl-[acyl-carrier protein] reductase: fabI (HPC71_10055).
* Very-long-chain trans-2-enoyl-[acyl-carrier protein] => Very-long-chain acyl-[acyl-carrier protein]. Very-long-chain acyl-[acyl-carrier protein] + NAD+ <=> Very-long-chain trans-2-enoyl-[acyl-carrier protein] + NADH + H+ (R13265, EC 1.3.1.118). Catalysed by meromycolic acid enoyl-[acyl-carrier protein] reductase: fabI.
* Ultra-long-chain mono-unsaturated trans-2-enoyl-[acyl-carrier protein] => Ultra-long-chain mono-unsaturated acyl-[acyl-carrier protein]. Ultra-long-chain mono-unsaturated acyl-[acyl-carrier protein] + NAD+ <=> Ultra-long-chain mono-unsaturated trans-2-enoyl-[acyl-carrier protein] + NADH + H+ (R13269, EC 1.3.1.118). Catalysed by meromycolic acid enoyl-[acyl-carrier protein] reductase: fabI.
* Ultra-long-chain di-unsaturated trans-2-enoyl-[acyl-carrier protein] => Ultra-long-chain di-unsaturated acyl-[acyl-carrier protein]. Ultra-long-chain di-unsaturated acyl-[acyl-carrier protein] + NAD+ <=> Ultra-long-chain di-unsaturated trans-2-enoyl-[acyl-carrier protein] + NADH + H+ (R13273, EC 1.3.1.118). Catalysed by meromycolic acid enoyl-[acyl-carrier protein] reductase: fabI.
* Very-long-chain acyl-CoA => Very-long-chain alpha-carboxyacyl-CoA. ATP + Very-long-chain acyl-CoA + HCO3- <=> ADP + Orthophosphate + Very-long-chain alpha-carboxyacyl-CoA (R13256, EC 6.4.1.-). Catalysed by propionyl-CoA/long-chain acyl-CoA carboxylase carboxyl transferase subunit: HPC71_16425.
* Apo-[acyl-carrier protein] => Acyl-carrier protein. CoA + Apo-[acyl-carrier protein] <=> Adenosine 3',5'-bisphosphate + Acyl-carrier protein (R01625, EC 2.7.8.7). Catalysed by holo-[acyl-carrier protein] synthase: HPC71_17225.
